MapMan bin: Protein biosynthesis > cytosolic ribosome > small subunit (SSU) > SSU processome > UTP7 assembly factor
Species: Cyanidioschyzon merolae
Database: MapMan bin assignment (Mercator4 X4, Ensembl Plants 39)
Identifier: 17.1.2.2.16
Parent bin: Protein biosynthesis > cytosolic ribosome > small subunit (SSU) > SSU processome

Genes assigned to this bin (1):
- CYME_CMF157C (probable U3 snoRNP component Utp7p)
